# Glycine, serine and threonine metabolism - Paenibacillus bovis
KEGG pathway pbv00260
Organism: Paenibacillus bovis (Prokaryotes > Bacteria > Bacilli > Paenibacillus)
Derived from the reference map by orthology, which does not show that the pathway is active here.
Class: Metabolism > Amino acid metabolism

Serine is derived from 3-phospho-D-glycerate, an intermediate of glycolysis, and glycine is derived from serine. Threonine is an essential amino acid, which animals cannot synthesize. In bacteria and plants, threonine is derived from aspartate.

## Threonine biosynthesis, aspartate => homoserine => threonine (module M00018, complete in this genome)
(1) L-Aspartate => 4-Phospho-L-aspartate. ATP + L-Aspartate <=> ADP + 4-Phospho-L-aspartate (R00480, EC 2.7.2.4). Catalysed by aspartate kinase: AR543_11505, AR543_16985.
(2) 4-Phospho-L-aspartate => L-Aspartate 4-semialdehyde. L-Aspartate 4-semialdehyde + Orthophosphate + NADP+ <=> 4-Phospho-L-aspartate + NADPH + H+ (R02291, EC 1.2.1.11). Catalysed by aspartate-semialdehyde dehydrogenase: AR543_11500.
(3) L-Aspartate 4-semialdehyde <=> L-Homoserine. L-Homoserine + NAD+ <=> L-Aspartate 4-semialdehyde + NADH + H+ (R01773, EC 1.1.1.3). Catalysed by homoserine dehydrogenase: AR543_19885. Alternatively: L-Homoserine + NADP+ <=> L-Aspartate 4-semialdehyde + NADPH + H+ (R01775, EC 1.1.1.3). Catalysed by homoserine dehydrogenase: AR543_19885.
(4) L-Homoserine => O-Phospho-L-homoserine. ATP + L-Homoserine <=> ADP + O-Phospho-L-homoserine (R01771, EC 2.7.1.39). Catalysed by homoserine kinase: AR543_19880; homoserine kinase type II: AR543_10890.
(5) O-Phospho-L-homoserine => L-Threonine. O-Phospho-L-homoserine + H2O <=> L-Threonine + Orthophosphate (R01466, EC 4.2.3.1). Catalysed by threonine synthase: AR543_13000, AR543_19115.

## Serine biosynthesis, glycerate-3P => serine (module M00020, complete in this genome)
(1) 3-Phospho-D-glycerate <=> 3-Phosphonooxypyruvate. 3-Phospho-D-glycerate + NAD+ <=> 3-Phosphonooxypyruvate + NADH + H+ (R01513, EC 1.1.1.95). Catalysed by D-3-phosphoglycerate dehydrogenase / 2-oxoglutarate reductase: AR543_16650, AR543_18325.
(2) 3-Phosphonooxypyruvate <=> O-Phospho-L-serine. O-Phospho-L-serine + 2-Oxoglutarate <=> 3-Phosphonooxypyruvate + L-Glutamate (R04173, EC 2.6.1.52). Catalysed by phosphoserine aminotransferase: AR543_09430.
(3) O-Phospho-L-serine => L-Serine. O-Phospho-L-serine + H2O <=> L-Serine + Orthophosphate (R00582, EC 3.1.3.3). Catalysed by phosphoserine phosphatase: AR543_15260.

## Glycine cleavage system (module M00621, complete in this genome)
(1) Glycine + Lipoylprotein <=> [Protein]-S8-aminomethyldihydrolipoyllysine + CO2 (R03425, EC 1.4.4.2). Catalysed by glycine cleavage system P protein (glycine dehydrogenase) subunit 1: AR543_19420; glycine cleavage system P protein (glycine dehydrogenase) subunit 2: AR543_19425.
(2) [Protein]-S8-aminomethyldihydrolipoyllysine + Tetrahydrofolate <=> Dihydrolipoylprotein + 5,10-Methylenetetrahydrofolate + Ammonia (R04125, EC 2.1.2.10). Catalysed by glycine cleavage system T protein (aminomethyltransferase): AR543_19415.
(3) Dihydrolipoylprotein => Lipoylprotein. Dihydrolipoylprotein + NAD+ <=> Lipoylprotein + NADH + H+ (R03815, EC 1.8.1.4). Catalysed by dihydrolipoyl dehydrogenase: AR543_15155, AR543_16860.
(4) From the substrate of step 2: Glycine + Tetrahydrofolate => Ammonia + 5,10-Methylenetetrahydrofolate. Glycine + Tetrahydrofolate + NAD+ <=> 5,10-Methylenetetrahydrofolate + Ammonia + CO2 + NADH + H+ (R01221, EC 1.4.1.27). Catalysed by glycine cleavage system P protein (glycine dehydrogenase) subunit 1: AR543_19420; glycine cleavage system P protein (glycine dehydrogenase) subunit 2: AR543_19425; dihydrolipoyl dehydrogenase: AR543_15155, AR543_16860; glycine cleavage system T protein (aminomethyltransferase): AR543_19415; glycine cleavage system H protein: AR543_19410.

## Further reactions
- Glycine <=> L-Serine. 5,10-Methylenetetrahydrofolate + Glycine + H2O <=> Tetrahydrofolate + L-Serine (R00945, EC 2.1.2.1). Catalysed by glycine hydroxymethyltransferase: AR543_22705.
- L-Serine => Pyruvate. L-Serine <=> Pyruvate + Ammonia (R00220, EC 4.3.1.17, 4.3.1.19). Catalysed by L-serine dehydratase: AR543_18445, AR543_18450; threonine dehydratase: AR543_06050.
- L-Cystathionine <=> L-Cysteine. L-Cystathionine + H2O <=> L-Cysteine + Ammonia + 2-Oxobutanoate (R01001, EC 4.4.1.1). Catalysed by cystathionine gamma-lyase / homocysteine desulfhydrase: AR543_13270.
- L-Threonine <=> Glycine. L-Threonine <=> Glycine + Acetaldehyde (R00751, EC 4.1.2.48). Catalysed by threonine aldolase: AR543_13775.
- Glycine <=> L-2-Amino-3-oxobutanoic acid. Acetyl-CoA + Glycine <=> CoA + L-2-Amino-3-oxobutanoic acid (R00371, EC 2.3.1.29). Catalysed by glycine C-acetyltransferase: AR543_14130.
- Glycine <=> L-Allothreonine. L-Allothreonine <=> Glycine + Acetaldehyde (R06171, EC 4.1.2.48). Catalysed by threonine aldolase: AR543_13775.
- L-Threonine => 2-Oxobutanoate. L-Threonine <=> 2-Oxobutanoate + Ammonia (R00996, EC 4.3.1.19). Catalysed by threonine dehydratase: AR543_06050.
- L-Serine => Phosphatidylserine. CDP-diacylglycerol + L-Serine <=> CMP + Phosphatidylserine (R01800, EC 2.7.8.8). Catalysed by CDP-diacylglycerol---serine O-phosphatidyltransferase: AR543_14495, AR543_22080.
- L-Serine => L-Tryptophan. L-Serine + Indoleglycerol phosphate <=> L-Tryptophan + D-Glyceraldehyde 3-phosphate + H2O (R02722, EC 4.2.1.20). Catalysed by tryptophan synthase alpha chain: AR543_16485; tryptophan synthase beta chain: AR543_16490.
- D-Glycerate => 2-Phospho-D-glycerate. D-Glycerate + ATP <=> 2-Phospho-D-glycerate + ADP (R08572, EC 2.7.1.165). Catalysed by glycerate 2-kinase: AR543_02260.
- 2-Phospho-D-glycerate <=> 3-Phospho-D-glycerate (R01518, EC 5.4.2.11, 5.4.2.12). Catalysed by 2,3-bisphosphoglycerate-dependent phosphoglycerate mutase: gpmA (AR543_08020), AR543_11995; 2,3-bisphosphoglycerate-independent phosphoglycerate mutase: AR543_03665; 2,3-bisphosphoglycerate-dependent phosphoglycerate mutase: AR543_16230, AR543_20385.

## Modules complete in this genome
- Serine biosynthesis, glycerate-3P => serine (M00020)
- Threonine biosynthesis, aspartate => homoserine => threonine (M00018)
- Glycine cleavage system (M00621)
